Organism: Mus musculus (translated from human by orthology)
Evidence: text mining, prediction, high-throughput screens or automatic expansion of pathway diagrams; not curated as such by hand

Text-mined or predicted regulation:
- Tp53 (Cellular tumor antigen p53) regulates transcription of [this gene product] [PAZAR, DoRothEA confidence D; PMID 21394211]
- Transcription factors without a cited paper, each regulates transcription of [this gene product]: Cebpa, Foxa1 [PAZAR, DoRothEA confidence D]; Rara [ReMap, DoRothEA confidence D]

Target: Mael
Identifier: Q8BVN9
Protein name: Protein maelstrom homolog